MapMan bin: Protein modification > lipidation > Cys-linked prenylation > type-I protein prenyltransferase heterodimer > subunit beta
Species: Asparagus officinalis
Database: MapMan bin assignment (PLAZA 5.0)
Identifier: 18.3.2.1.2
Parent bin: Protein modification > lipidation > Cys-linked prenylation > type-I protein prenyltransferase heterodimer

Genes assigned to this bin (2):
- evm.TU.AsparagusV1_05.361.V1.1
- evm.TU.AsparagusV1_04.2264.V1.1
